Organism: Corallococcus carmarthensis. Proteins placed by automatic annotation (unreviewed entries).

Sub-pathway: L-threonine from L-aspartate
Step 1 of 5: aspartate kinase (EC 2.7.2.4). Genes: D7X32_28850 (A0A3A8JS91), D7X32_13805 (A0A3A8KM14)
  L-aspartate + ATP = 4-phospho-L-aspartate + ADP [RHEA:23776]
Step 1 of 5: aspartate kinase (EC 2.7.2.4); homoserine dehydrogenase (EC 1.1.1.3). Genes: D7X32_36380 (A0A3A8K3N4)
  L-aspartate + ATP = 4-phospho-L-aspartate + ADP [RHEA:23776]
  L-homoserine + NAD(+) = L-aspartate 4-semialdehyde + NADH + H(+) [RHEA:15757]
  L-homoserine + NADP(+) = L-aspartate 4-semialdehyde + NADPH + H(+) [RHEA:15761]
Step 3 of 5: homoserine dehydrogenase (EC 1.1.1.3). Genes: D7X32_22425 (A0A3A8K0U6)
  L-homoserine + NAD(+) = L-aspartate 4-semialdehyde + NADH + H(+) [RHEA:15757]
  L-homoserine + NADP(+) = L-aspartate 4-semialdehyde + NADPH + H(+) [RHEA:15761]
Step 3 of 5: homoserine dehydrogenase (EC 1.1.1.3). Genes: D7X32_34450 (A0A3A8JPE6)
  L-homoserine + NADP(+) = L-aspartate 4-semialdehyde + NADPH + H(+) [RHEA:15761]
Step 4 of 5: homoserine kinase (EC 2.7.1.39). Genes: thrB (D7X32_02750, A0A3A8KH33)
  L-homoserine + ATP = O-phospho-L-homoserine + ADP + H(+) [RHEA:13985]
Step 5 of 5: threonine synthase (EC 4.2.3.1). Genes: D7X32_09905 (A0A3A8K9S4)
  O-phospho-L-homoserine + H2O = L-threonine + phosphate [RHEA:10840]

Not placed at a step:
Other members. Genes: asd (D7X32_35205, A0A3A8JLU3)

Pathway: L-threonine biosynthesis (amino-acid biosynthesis) in Corallococcus carmarthensis.
